Path2Models BMID000000141783: Naphthalene degradation
Organism: Vibrio sp. (strain Ex25)
2 reactions and 3 genes.
The model assigns no subsystems; reactions are grouped by the KEGG pathway of their KEGG reaction, so a group may be only a fragment of its pathway. Arrows are two-way because the pipeline did not curate directions.

- H(+) + NADH(2-) + 1-naphthaldehyde <=> (1-naphthyl)methanol + NAD(+) in the intracellular. 1-hydroxymethylnaphthalene:NAD+ oxidoreductase (EC 1.1.1.1), encoded by VEA_RS19645 or yiaY or adhE.
- H(+) + NADH(2-) + 2-naphthaldehyde <=> (2-naphthyl)methanol + NAD(+) in the intracellular. (2-naphthyl)methanol:NAD+ oxidoreductase (EC 1.1.1.1, 1.1.1.90), encoded by VEA_RS19645 or yiaY or adhE.